Path2Models BMID000000141930: Primary bile acid biosynthesis
Organism: Pyrenophora teres f. teres (strain 0-1)
4 reactions and 2 genes.
The model assigns no subsystems; reactions are grouped by the KEGG pathway of their KEGG reaction, so a group may be only a fragment of its pathway. Arrows are two-way because the pipeline did not curate directions.

- (25R)-3alpha,7alpha-dihydroxy-5beta-cholestan-26-oyl-CoA(4-) <=> (25S)-3α,7α-dihydroxy-5β-cholestanoyl-CoA in the intracellular. 3alpha,7alpha-dihydroxy-5beta-cholestanoyl-CoA 25-epimerase (EC 5.1.99.4), encoded by PTT_06688. KEGG R08739.
- (25R)-3alpha,7alpha,12alpha-trihydroxy-5beta-cholestan-26-oyl-CoA(4-) <=> (25S)-3α,7α,12α-trihydroxy-5β-cholestanoyl-CoA in the intracellular. 3alpha,7alpha,12alpha-trihydroxy-5beta-cholestan-26-oyl-CoA 25-epimerase (EC 5.1.99.4), encoded by PTT_06688. KEGG R08734.
- CoA + 3alpha,7alpha,12alpha-trihydroxy-24-oxo-5beta-cholestan-26-oyl-CoA(4-) <=> choloyl-CoA + propionyl-CoA(4-) in the intracellular. 3alpha,7alpha,12alpha-trihydroxy-5beta-cholanoyl-CoA:propanoyl-CoA C-acyltransferase (EC 2.3.1.154, 2.3.1.16, 2.3.1.176), encoded by PTT_11137. KEGG R03719.
- CoA + 3α,7α-dihydroxy-24-oxo-5β-cholestanoyl CoA <=> chenodeoxycholoyl-CoA + propionyl-CoA(4-) in the intracellular. Propanoyl-CoA:acetyl-CoA C-acyltransferase (EC 2.3.1.154, 2.3.1.176), encoded by PTT_11137. KEGG R04811.

Genes: PTT_06688, PTT_11137